A KEGG organism pathway
Organism: Zootermopsis nevadensis (dampwood termite) (Eukaryotes > Animals > Insects > other Insecta)
Derived from the reference map by orthology, which does not show that the pathway is active here.

Reaction sequence 1
1) [Protein]-L-serine => (Xyl)1 (Ser)1. UDP-D-xylose + [Protein]-L-serine <=> UDP + G00154 (R05925, EC 2.4.2.26). Catalysed by protein xylosyltransferase: oxt (110833247).
2) (Xyl)1 (Ser)1 => (Gal)1 (Xyl)1 (Ser)1. UDP-D-galactose + G00154 <=> UDP + G00155 (R05926, EC 2.4.1.133). Catalysed by xylosylprotein 4-beta-galactosyltransferase: beta4GalT7 (110834722).
3) (Gal)1 (Xyl)1 (Ser)1 => (Gal)2 (Xyl)1 (Ser)1. UDP-D-galactose + G00155 <=> UDP + G00156 (R05927, EC 2.4.1.134). Catalysed by galactosylxylosylprotein 3-beta-galactosyltransferase: 110831323.
4) (Gal)2 (Xyl)1 (Ser)1 => (Gal)2 (GlcA)1 (Xyl)1 (Ser)1. UDP-D-glucuronate + G00156 <=> UDP + G00157 (R05928, EC 2.4.1.135). Catalysed by galactosylgalactosylxylosylprotein 3-beta-glucuronosyltransferase 3: GlcAT-I (110829492).

Reaction sequence 2
1) (Gal)2 (GlcA)1 (Xyl)1 (Ser)1 => (Gal)2 (GlcA)1 (GlcNAc)1 (Xyl)1 (Ser)1. UDP-N-acetyl-D-glucosamine + G00157 <=> UDP + G00162 (R05930, EC 2.4.1.223). Catalysed by alpha-1,4-N-acetylglucosaminyltransferase EXTL3: botv (110831980).
2) (Gal)2 (GlcA)1 (GlcNAc)1 (Xyl)1 (Ser)1 => (Gal)2 (GlcA)2 (GlcNAc)1 (Xyl)1 (Ser)1. UDP-D-glucuronate + G00162 <=> UDP + G00163 (R05935, EC 2.4.1.225). Catalysed by glucuronyl/N-acetylglucosaminyl transferase EXT1: ttv (110827878); glucuronyl/N-acetylglucosaminyl transferase EXT2: sotv (110831848).
3) (Gal)2 (GlcA)2 (GlcNAc)1 (Xyl)1 (Ser)1 => (Gal)2 (GlcA)2 (GlcNAc)2 (Xyl)1 (Ser)1. UDP-N-acetyl-D-glucosamine + G00163 <=> UDP + G00164 (R05936, EC 2.4.1.224). Catalysed by alpha-1,4-N-acetylglucosaminyltransferase EXTL3: botv.

Further reactions
G00164 + UDP-D-glucuronate <=> G00165 + UDP (R10138, EC 2.4.1.225). Catalysed by glucuronyl/N-acetylglucosaminyl transferase EXT1: ttv; glucuronyl/N-acetylglucosaminyl transferase EXT2: sotv.
G00165 + UDP-N-acetyl-D-glucosamine <=> G13062 + UDP (R10139, EC 2.4.1.224). Catalysed by glucuronyl/N-acetylglucosaminyl transferase EXT1: ttv; glucuronyl/N-acetylglucosaminyl transferase EXT2: sotv.

Other genes on the map
sfl (110838456): bifunctional heparan sulfate N-deacetylase/N-sulfotransferase [K02577; EC 3.5.1.-, 2.8.2.8]
Hsepi (110840150): D-glucuronyl C5-epimerase isoform X1 [K01793; EC 5.1.3.17]
Hs2st (110827154): heparin sulfate O-sulfotransferase isoform X1 [K02513; EC 2.8.2.-]
Hs6st (110837535): heparan-sulfate 6-O-sulfotransferase 1 [K02514; EC 2.8.2.-]
Hs3st-B (110837600): heparan sulfate glucosamine 3-O-sulfotransferase 6 isoform X1 [K07809; EC 2.8.2.30]
Hs3st-A (110833597): heparan sulfate glucosamine 3-O-sulfotransferase 5-like [K08104; EC 2.8.2.23]
110833599: heparan sulfate glucosamine 3-O-sulfotransferase 5-like [K08104; EC 2.8.2.23]

This pathway is Glycosaminoglycan biosynthesis - heparan sulfate / heparin - Zootermopsis nevadensis (dampwood termite).
KEGG pathway zne00534
Class: Metabolism > Glycan biosynthesis and metabolism

Modules complete in this genome
Glycosaminoglycan biosynthesis, linkage tetrasaccharide (M00057)
Glycosaminoglycan biosynthesis, heparan sulfate backbone (M00059)
